Pathway: Glycerolipid metabolism - Veillonella orientalis
KEGG pathway vor00561
Organism: Veillonella orientalis (Prokaryotes > Bacteria > other Bacillota > Veillonella)
Projected from a reference pathway through KEGG orthologs, so not all of it need apply to this organism.
Class: Metabolism > Lipid metabolism

Reactions:
  1-Acyl-sn-glycerol 3-phosphate => Phosphatidate. Phosphatidate + CoA <=> 1-Acyl-sn-glycerol 3-phosphate + Acyl-CoA (R02241, EC 2.3.1.51). Catalysed by 1-acyl-sn-glycerol-3-phosphate acyltransferase: VEIS_05790.
  Acyl phosphate + sn-Glycerol 3-phosphate => 1-Acyl-sn-glycerol 3-phosphate. Acyl phosphate + sn-Glycerol 3-phosphate <=> 1-Acyl-sn-glycerol 3-phosphate + Orthophosphate (R12241, EC 2.3.1.275). Catalysed by acyl phosphate:glycerol-3-phosphate acyltransferase: plsY2 (VEIS_05820).
  1,2-Diacyl-sn-glycerol => 3-D-Glucosyl-1,2-diacylglycerol. UDP-glucose + 1,2-Diacyl-sn-glycerol <=> UDP + 3-D-Glucosyl-1,2-diacylglycerol (R02689, EC 2.4.1.315). Catalysed by processive 1,2-diacylglycerol beta-glucosyltransferase: VEIS_04600.
  3-D-Glucosyl-1,2-diacylglycerol => Diglucosyldiacylglycerol. 3-D-Glucosyl-1,2-diacylglycerol + UDP-glucose <=> Diglucosyldiacylglycerol + UDP (R04377, EC 2.4.1.315). Catalysed by processive 1,2-diacylglycerol beta-glucosyltransferase: VEIS_04600.
  D-Glyceraldehyde <=> D-Glycerate. D-Glyceraldehyde + NAD+ + H2O <=> D-Glycerate + NADH + H+ (R01752, EC 1.2.1.3). Catalysed by aldehyde dehydrogenase (NAD+): VEIS_13660.
  Acyl-[acyl-carrier protein] => Acyl phosphate. Acyl-[acyl-carrier protein] + Orthophosphate <=> Acyl phosphate + Acyl-carrier protein (R12240, EC 2.3.1.274). Catalysed by phosphate acyltransferase: VEIS_11250.
